2-deoxy-D-ribose 1-phosphate degradation in Mangrovimonas yunxiaonensis

Class: Carbohydrate degradation. Proteins placed by automatic annotation (unreviewed entries).

Sub-pathway: D-glyceraldehyde 3-phosphate and acetaldehyde from 2-deoxy-alpha-D-ribose 1-phosphate
Step 2 of 2: deoxyribose-phosphate aldolase (EC 4.1.2.4). Genes: deoC (IA57_00310, A0A084TN33), deoC (IA57_00315, A0A084TN34)
  2-deoxy-D-ribose 5-phosphate = D-glyceraldehyde 3-phosphate + acetaldehyde [RHEA:12821]
